Galactose metabolism in Gimesia benthica

Class: Carbohydrate metabolism. Proteins placed by automatic annotation (unreviewed entries).

Member: UDP-glucose 4-epimerase (EC 5.1.3.2). Genes: galE (F1728_00455, A0A6I6A5B8)
  UDP-alpha-D-glucose = UDP-alpha-D-galactose [RHEA:22168]
